# Lipid metabolism > phytosterol metabolism > plant sterol pathway > sterol C-24 methyltransferase

Organism: Arabidopsis thaliana
Source: MapMan bin assignment (MapMan store resource 532)

Genes assigned to this bin (3):
- SMT1 (sterol methyltransferase 1)
- SMT2 (sterol methyltransferase 2)
- SMT3 (sterol methyltransferase 3)

Identifier: 5.5.1.1
Parent bin: Lipid metabolism > phytosterol metabolism > plant sterol pathway
